Protein lipoylation via exogenous pathway in Salibacter halophilus

Class: Protein modification. Proteins placed by automatic annotation (unreviewed entries).

Sub-pathway: protein N(6)-(lipoyl)lysine from lipoate
Step 1 of 2: lipoate--protein ligase (EC 6.3.1.20). Genes: F3059_08520 (A0A6N6M8A6)
  L-lysyl-[lipoyl-carrier protein] + (R)-lipoate + ATP = N(6)-[(R)-lipoyl]-L-lysyl-[lipoyl-carrier protein] + AMP + diphosphate + H(+) [RHEA:49288]
